Organism: Chondrus crispus
Source: MapMan bin assignment (Mercator4 X4, Ensembl Plants 39)

Genes assigned to this bin (1):
- CHC_T00002995001 (hypothetical protein)

MapMan bin: Protein translocation > nucleus > nucleocytoplasmic transport > nuclear pore complex (NPC) > outer ring > GLE1 scaffold nucleoporin
Identifier: 23.5.1.1.1.9
Parent bin: Protein translocation > nucleus > nucleocytoplasmic transport > nuclear pore complex (NPC) > outer ring
